A KEGG organism pathway
Organism: Enterococcus sp. SB12 (Prokaryotes > Bacteria > Bacilli > Enterococcus)
The steps and any description are KEGG's general ones. This genome's genes are matched to them by orthology.
Only part of this genome's gene assignments is listed here.

[Genes]
* atpB (RBL01_003635): F-type H+-transporting ATPase subunit a [K02108]
* atpF (RBL01_003645): F-type H+-transporting ATPase subunit b [K02109]
* atpE (RBL01_003640): F-type H+-transporting ATPase subunit c [K02110]
* atpA (RBL01_003655): F-type H+/Na+-transporting ATPase subunit alpha [K02111; EC 7.1.2.2, 7.2.2.1]
* atpD (RBL01_003665): F-type H+/Na+-transporting ATPase subunit beta [K02112; EC 7.1.2.2, 7.2.2.1]
* RBL01_003660: F0F1 ATP synthase subunit gamma [K02115]
* RBL01_003445: V-type ATP synthase subunit I [K02123]

This pathway is Oxidative phosphorylation - Enterococcus sp. SB12.
KEGG pathway enq00190
Class: Metabolism > Energy metabolism

[Modules complete in this genome]
* F-type ATPase, prokaryotes and chloroplasts (M00157)
* V/A-type ATPase, prokaryotes (M00159)
